4 hydroxyphenylacetate catabolism in Thermoanaerobacter kivui DSM 2030 LKT 1
Subsystem of EMBL GEMs Thermoanaerobacter kivui DSM 2030 LKT 1, a genome-scale metabolic model of Thermoanaerobacter kivui DSM 2030 LKT 1. It holds 7 reactions and 1 gene.
The model file names no subsystems; reactions are grouped by the subsystem or pathway that their identifiers have in BiGG, VMH, KEGG or MetaCyc, so a group may be only a fragment of its pathway.

1. 4 hydroxyphenylacetate 3 monooxygenase FADH2 (4HOXPACMOF), EC 1.14.14.9
   Flavin adenine dinucleotide reduced + O2 + 4-Hydroxyphenylacetate -> Flavin adenine dinucleotide oxidized + H2O + 3-4-Dihydroxyphenylacetate  (cytosol)

2. 3 4 dihydroxyphenylacetate 2 3 dioxygenase (DHPDO), EC 1.13.11.15
   O2 + 3-4-Dihydroxyphenylacetate -> H+ + 2-Hydroxy-5-carboxymethylmuconate-Semialdehyde  (cytosol)

3. 4 carboxy 2 hydroxymuconate 6 semialdehyde dehydrogenase (CMCMSAD), EC 1.2.1.60
   H2O + Nicotinamide adenine dinucleotide + 2-Hydroxy-5-carboxymethylmuconate-Semialdehyde -> 2 H+ + Nicotinamide adenine dinucleotide - reduced + 5-Carboxymethyl-2-hydroxymuconate  (cytosol)

4. 5 carboxymethyl 2 hydroxymuconate delta isomerase (CMHMI), EC 5.3.3.10
   5-Carboxymethyl-2-hydroxymuconate -> 5-Carboxy-2-oxohept-3-enedioate  (cytosol)

5. 5 carboxy 2 oxohept 3 enedioate decarboxylation (OPTCCL)
   H+ + 5-Carboxy-2-oxohept-3-enedioate -> CO2 + 2-Hydroxyhepta-2-4-dienedioate  (cytosol)
   Genes: WP_049684398.1

6. 2hh24dd hydratase (2HH24DDH)
   H2O + 2-Hydroxyhepta-2-4-dienedioate -> 4-Hydroxy-2-ketopimelate  (cytosol)

7. 4h2kpi Lyase (4H2KPILY), EC 4.1.2.52
   4-Hydroxy-2-ketopimelate -> Pyruvate + Succinic semialdehyde  (cytosol)